methylglyoxal degradation I

Organism: Zea mays Ki11
Source: MaizeGDB_E2P2_Ki11 E2P2 pathway table (computationally predicted pathway/genome database)

Identifier: PWY-5386
Pathway class: Methylglyoxal Detoxification
Linked pathways: pyruvate -> pyruvate decarboxylation to acetyl CoA; methylglyoxal -> L-threonine degradation III (to methylglyoxal)
Evidence in the reference record: experimental

Summary (from the reference record of this pathway):
General Information: The glyoxalase system consists of two enzymes, lactoylglutathione lyase (glyoxalase I, EC 4.4.1.5) and hydroxyacylglutathione hydrolase (glyoxalase II, EC 3.1.2.6) that act coordinately to convert a variety of α-keto aldehydes into hydroxyacids in the presence of glutathione. Glyoxalase I, a Zn(II) or Ni(II) metalloprotein, is capable of forming (2-hydroxyacyl)-glutathione from a variety of α-ketoaldehydes in the presence of glutathione. These glutathione thiolesters are then hydrolyzed by glyoxalase II to form free hydroxyacids and simultaneously regenerate glutathione. The glyoxalase system has been found in all organisms studied to date; however, its exact role in the cell has still not been clearly defined. Although glyoxalase I and II can utilize a number of 2-oxoaldehydes, the primary physiological substrate of the glyoxalase system appears to be methylglyoxal (MG), a cytotoxic compound formed primarily as a byproduct of carbohydrate and lipid metabolism [PMID 2021650, 7213621, 8805566]. MG is both mutagenic and cytotoxic: it reacts with DNA to form modified guanylate residues and interstrand crosslinks; MG also reacts with proteins to form glycosylamine derivatives of arginine and lysine and hemithioacetals with cysteines. Therefore it has been postulated that one of the main roles of the glyoxalase system is the glutathione-based detoxification of MG.

Reactions in order:
1. methylglyoxal + glutathione => (R)-S-lactoylglutathione (EC 4.4.1.5; GLYOXI-RXN)
   enzyme: lactoylglutathione lyase, encoded by Zm00030ab033100, Zm00030ab052880, Zm00030ab066490, Zm00030ab086080, Zm00030ab098370, Zm00030ab238780, Zm00030ab285220, Zm00030ab417210
   follows step 2
2. (R)-S-lactoylglutathione + H2O => H+ + glutathione + (R)-lactate (EC 3.1.2.6; GLYOXII-RXN)
   enzyme: hydroxyacylglutathione hydrolase, encoded by Zm00030ab016010, Zm00030ab127920, Zm00030ab320780, Zm00030ab429590
3. a ubiquinone + (R)-lactate [in] => a ubiquinol + pyruvate [in] (EC 1.1.5.12; DLACTDEHYDROGFAD-RXN; location: inner membrane (sensu Gram-negative Bacteria))
   enzyme: D-lactate dehydrogenase (quinone), encoded by Zm00030ab117310

Genes (13): Zm00030ab033100, Zm00030ab052880, Zm00030ab066490, Zm00030ab086080, Zm00030ab098370, Zm00030ab238780, Zm00030ab285220, Zm00030ab417210, Zm00030ab016010, Zm00030ab127920, Zm00030ab320780, Zm00030ab429590, Zm00030ab117310
